N-acetylneuraminate degradation in Tessaracoccus flavescens

Class: Amino-sugar metabolism. Proteins placed by automatic annotation (unreviewed entries).

Sub-pathway: D-fructose 6-phosphate from N-acetylneuraminate
Step 3 of 5: N-acylglucosamine-6-phosphate 2-epimerase (EC 5.1.3.9). Genes: nanE (BW733_10155, A0A1Q2CYG4)
  an N-acyl-D-glucosamine 6-phosphate = an N-acyl-D-mannosamine 6-phosphate [RHEA:23932]
Step 5 of 5: glucosamine-6-phosphate deaminase (EC 3.5.99.6). Genes: nagB (BW733_11310, A0A1Q2CYY1)
  alpha-D-glucosamine 6-phosphate + H2O = beta-D-fructose 6-phosphate + NH4(+) [RHEA:12172]
